Adenosine Nucleotides Degradation (SMP0511115)

Organism: Bacteroides massiliensis
Category: Metabolite Pathway / Metabolic
Propagated by homology from SMP0002103

Description
The degradation of of adenosine nucleotides starts with AMP reacting with water through a nucleoside monophosphate phosphatase results in the release of phosphate and a adenosine. Adenosine reacts with water and hydrogen ion through an adenosine deaminase resulting in the release of ammonium and a inosine. Inosine reacts with phosphate through a inosine phosphorylase resulting in the release of an alpha-D-ribose-1-phosphate and an hypoxanthine. Hypoxanthine reacts with a water molecule and a NAD molecule through an hypoxanthine hydroxylase resulting in the release of an hydrogen ion, an NADH and a xanthine. Xanthine in turn is degraded by reacting with a water molecule and a NAD through xanthine NAD oxidoreductase resulting in the release of NADH, a hydrogen ion and urate.

Compounds and other labels in the diagram
Adenosine; Adenosine monophosphate; Ammonium; Hydrogen Ion; Hypoxanthine; Inosine; NAD; NADH; Phosphate; Ribose 1-phosphate; Uric acid; Water; Xanthine